A KEGG organism pathway
Organism: Cavia porcellus (domestic guinea pig) (Eukaryotes > Animals > Mammals > Rodents)
Genes are placed on KEGG's reference pathway by orthology. The organism may not use every step.

Genes:
- Hspa8 (100713849): heat shock cognate 71 kDa protein [K03283]
- Hspa6 (100715119): heat shock 70 kDa protein 6 [K03283]
- 100717205: heat shock 70 kDa protein 1B [K03283]
- 100717481: heat shock 70 kDa protein 1-like [K03283]
- 100729464: heat shock 70 kDa protein 1B-like [K03283]
- Snw1 (100728254): SNW domain-containing protein 1 [K06063]
- Ppie (100718446): peptidyl-prolyl cis-trans isomerase E isoform X2 [K09564; EC 5.2.1.8]
- Ppih (100713882): peptidyl-prolyl cis-trans isomerase H [K09567; EC 5.2.1.8]
- Prpf19 (100722057): pre-mRNA-processing factor 19 [K10599; EC 2.3.2.27]
- Snrpb (100722475): small nuclear ribonucleoprotein-associated proteins B and B' isoform X2 [K11086]
- Snrpd1 (100718697): small nuclear ribonucleoprotein Sm D1 [K11087]
- Snrpd3 (100720383): small nuclear ribonucleoprotein Sm D3 [K11088]
- Snrpa (100726063): U1 small nuclear ribonucleoprotein A [K11091]
- Snrpa1 (100713961): U2 small nuclear ribonucleoprotein A' [K11092]
- Snrnp70 (100729616): U1 small nuclear ribonucleoprotein 70kDa [K11093]
- Snrpb2 (100733258): U2 small nuclear ribonucleoprotein B'' [K11094]
- Snrpc (100732863): U1 small nuclear ribonucleoprotein C [K11095]
- Snrpd2 (100735810): small nuclear ribonucleoprotein Sm D2 [K11096]
- 100718862: small nuclear ribonucleoprotein E-like [K11097]
- Snrpe (100724868): small nuclear ribonucleoprotein E [K11097]
- Snrpf (100723019): small nuclear ribonucleoprotein F [K11098]
- Snrpg (100725113): small nuclear ribonucleoprotein G isoform X1 [K11099]
- Sart1 (100725917): LOW QUALITY PROTEIN: U4\/U6.U5 tri-snRNP-associated protein 1 [K11984]
- Lsm2 (100717756): U6 snRNA-associated Sm-like protein LSm2 [K12621]
- Lsm3 (100723331): U6 snRNA-associated Sm-like protein LSm3 [K12622]
- Lsm4 (100734882): U6 snRNA-associated Sm-like protein LSm4 [K12623]
- Lsm5 (100722260): U6 snRNA-associated Sm-like protein LSm5 [K12624]
- Lsm6 (100726691): U6 snRNA-associated Sm-like protein LSm6 [K12625]
- Lsm7 (100719633): U6 snRNA-associated Sm-like protein LSm7 [K12626]
- Lsm8 (100720171): U6 snRNA-associated Sm-like protein LSm8 [K12627]
- Prpf4 (100733009): U4/U6 small nuclear ribonucleoprotein PRP4 [K12662]
- Ppil1 (100720723): peptidyl-prolyl cis-trans isomerase-like 1 isoform X1 [K12733; EC 5.2.1.8]
- Hnrnpa3 (100735598): LOW QUALITY PROTEIN: heterogeneous nuclear ribonucleoprotein A3 [K12741]
- Ddx46 (100714590): probable ATP-dependent RNA helicase DDX46 isoform X3 [K12811; EC 5.6.2.7]
- Ddx39b (100723839): spliceosome RNA helicase DDX39B [K12812; EC 5.6.2.7]
- Dhx16 (100719266): putative pre-mRNA-splicing factor ATP-dependent RNA helicase DHX16 [K12813; EC 5.6.2.6]
- Dhx38 (100714771): pre-mRNA-splicing factor ATP-dependent RNA helicase PRP16 isoform X2 [K12815; EC 5.6.2.6]
- Cdc40 (100716434): pre-mRNA-processing factor 17 [K12816]
- Prpf18 (100727386): pre-mRNA-splicing factor 18 [K12817]
- Dhx8 (100722807): ATP-dependent RNA helicase DHX8 [K12818; EC 5.6.2.6]
- Slu7 (100716277): pre-mRNA-processing factor SLU7 [K12819]
- Dhx15 (100721234): pre-mRNA-splicing factor ATP-dependent RNA helicase DHX15 [K12820; EC 5.6.2.6]
- Prpf40a (100722588): pre-mRNA-processing factor 40 [K12821]
- Prpf40b (100724228): pre-mRNA-processing factor 40 [K12821]
- Rbm25 (100727871): RNA-binding protein 25 [K12822]
- Ddx5 (100718573): probable ATP-dependent RNA helicase DDX5 [K12823; EC 5.6.2.7]
- Tcerg1 (100731325): transcription elongation regulator 1 [K12824]
- Sf3a1 (100712689): splicing factor 3A subunit 1 [K12825]
- Sf3a2 (100734753): splicing factor 3A subunit 2 [K12826]
- Sf3a3 (100714532): splicing factor 3A subunit 3 [K12827]
- Sf3b1 (100723509): splicing factor 3B subunit 1 [K12828]
- Sf3b2 (100727105): splicing factor 3B subunit 2 [K12829]
- Sf3b3 (100723277): splicing factor 3B subunit 3 [K12830]
- Sf3b4 (100719464): splicing factor 3B subunit 4 [K12831]
- Sf3b5 (100735535): splicing factor 3B subunit 5 [K12832]
- Sf3b6 (100716657): pre-mRNA branch site protein p14 [K12833]
- Phf5a (100735929): PHD finger-like domain-containing protein 5A [K12834]
- Ddx42 (100716623): LOW QUALITY PROTEIN: ATP-dependent RNA helicase DDX42 [K12835; EC 5.6.2.7]
- U2af1 (100723513): splicing factor U2AF 35 kDa subunit [K12836]
- U2af2 (100733836): splicing factor U2AF 65 kDa subunit [K12837]
- Puf60 (100734967): poly(U)-binding-splicing factor PUF60 [K12838]
- Smndc1 (100732041): survival of motor neuron-related-splicing factor 30 [K12839]
- Rbm17 (100715055): splicing factor 45 [K12840]
- Cherp (100730254): calcium homeostasis endoplasmic reticulum protein [K12841]
- U2surp (100733540): U2-associated protein SR140 [K12842]
- Prpf3 (100732717): U4/U6 small nuclear ribonucleoprotein PRP3 [K12843]
- Prpf31 (100734228): U4/U6 small nuclear ribonucleoprotein PRP31 [K12844]
- Snu13 (100717558): NHP2-like protein 1 [K12845]
- Snrnp27 (100727213): U4/U6.U5 tri-snRNP-associated protein 3 [K12846]
- Usp39 (100728422): U4/U6.U5 tri-snRNP-associated protein 2 [K12847]
- Zmat2 (100731877): U4/U6.U5 tri-snRNP component SNU23 [K12848]
- Prpf38a (100724437): pre-mRNA-splicing factor 38A [K12849]
- Prpf38b (100726350): pre-mRNA-splicing factor 38B [K12850]
- Eftud2 (100720683): 116 kDa U5 small nuclear ribonucleoprotein component [K12852]
- Snrnp200 (100729921): U5 small nuclear ribonucleoprotein 200 kDa helicase [K12854; EC 5.6.2.6]
- Prpf6 (100727456): pre-mRNA-processing factor 6 [K12855]
- Prpf8 (100712742): pre-mRNA-processing factor 8 [K12856]
- Snrnp40 (100735287): Prp8 binding protein [K12857]
- Ddx23 (100730016): probable ATP-dependent RNA helicase DDX23 [K12858; EC 5.6.2.7]
- Txnl4a (100729143): U5 snRNP protein, DIM1 family [K12859]
- Cdc5l (100729105): cell division cycle 5-like protein [K12860]
- Bcas2 (100720302): pre-mRNA-splicing factor SPF27 [K12861]
- Plrg1 (100722659): pleiotropic regulator 1 isoform X1 [K12862]
- Cwc15 (100736014): protein CWC15 [K12863]
- Ctnnbl1 (100712911): beta-catenin-like protein 1 [K12864]
- Pqbp1 (100732065): polyglutamine-binding protein 1 [K12865]
- Wbp11 (100733226): WW domain-binding protein 11 [K12866]
- Xab2 (100719499): pre-mRNA-splicing factor SYF1 [K12867]
- Syf2 (100718492): pre-mRNA-splicing factor SYF2 [K12868]
- Crnkl1 (100725143): crooked neck [K12869]
- Isy1 (100723051): pre-mRNA-splicing factor ISY1 [K12870]
- Ccdc12 (100718619): coiled-coil domain-containing protein 12 [K12871]
- Rbm22 (100728739): pre-mRNA-splicing factor RBM22/SLT11 [K12872]
- Bud31 (100722723): bud site selection protein 31 [K12873]
- Aqr (100726222): intron-binding protein aquarius [K12874]
- Acin1 (100730104): apoptotic chromatin condensation inducer in the nucleus [K12875]
- Rbm8a (100731698): RNA-binding protein 8A [K12876]
- Magohb (100721986): protein mago nashi [K12877]
- Magoh (100727610): protein mago nashi [K12877]
- Thoc1 (100719711): THO complex subunit 1 [K12878]
- Thoc2 (100720124): THO complex subunit 2 [K12879]
- Thoc3 (100722180): THO complex subunit 3 [K12880]
- Alyref (100713536): THO complex subunit 4 [K12881]
- Ncbp1 (100735557): nuclear cap-binding protein subunit 1 [K12882]
- Ncbp2 (100712590): nuclear cap-binding protein subunit 2 [K12883]
- Hnrnpc (100713856): heterogeneous nuclear ribonucleoprotein C1/C2 [K12884]
- 100718977: heterogeneous nuclear ribonucleoprotein C1/C2 [K12884]
- Rbmx (100733384): heterogeneous nuclear ribonucleoprotein G [K12885]
- 100726317: LOW QUALITY PROTEIN: heterogeneous nuclear ribonucleoprotein K-like [K12886]
- Hnrnpk (100729110): heterogeneous nuclear ribonucleoprotein K [K12886]
- Hnrnpm (100734014): heterogeneous nuclear ribonucleoprotein M [K12887]
- Hnrnpu (100725944): heterogeneous nuclear ribonucleoprotein U [K12888]
- Srsf1 (100721786): serine/arginine-rich splicing factor 1 [K12890]
- Srsf3 (100720165): serine/arginine-rich splicing factor 3 [K12892]
- Srsf4 (100715987): serine/arginine-rich splicing factor 4/5/6 [K12893]
- Srsf5 (100723935): serine/arginine-rich splicing factor 4/5/6 [K12893]
- Srsf6 (100734987): serine/arginine-rich splicing factor 4/5/6 [K12893]
- Srsf7 (100714040): serine/arginine-rich splicing factor 7 [K12896]
- Tra2b (100734100): transformer-2 protein homolog beta [K12897]
- Tra2a (100735453): transformer-2 protein homolog alpha [K12897]
- Srsf10 (100721249): serine\/arginine-rich splicing factor 10 isoform X3 [K12900]
- Eif4a3 (100728310): eukaryotic initiation factor 4A-III [K13025; EC 5.6.2.7]
- Sf1 (100735823): splicing factor 1 [K13095]
- Fus (100734300): RNA-binding protein FUS [K13098]
- Gpkow (100719378): G patch domain and KOW motifs-containing protein [K13101]
- Bud13 (100729931): pre-mRNA-splicing factor CWC26 [K13106]
- Rbmx2 (100734308): RNA-binding motif protein, X-linked 2 [K13107]
- Snip1 (100717656): smad nuclear-interacting protein 1 [K13108]
- Thoc5 (100716118): THO complex subunit 5 [K13174]
- Thoc6 (100736057): THO complex subunit 6 [K13175]
- Thoc7 (100733190): THO complex subunit 7 [K13176]
- 111755161: U1 spliceosomal RNA [K14276]
- 111756797: U1 spliceosomal RNA [K14276]
- 111756801: U1 spliceosomal RNA [K14276]
- 111757382: U1 spliceosomal RNA [K14276]
- 111757384: U1 spliceosomal RNA [K14276]
- 111753761: U2 spliceosomal RNA [K14277]
- 111754203: U2 spliceosomal RNA [K14277]
- 111756038: U2 spliceosomal RNA [K14277]
- 111756957: U2 spliceosomal RNA [K14277]
- 111757318: U2 spliceosomal RNA [K14277]
- 111758002: U2 spliceosomal RNA [K14277]
- 111758003: U2 spliceosomal RNA [K14277]
- 111758071: U2 spliceosomal RNA [K14277]
- 111758179: U2 spliceosomal RNA [K14277]
- 111754051: U4 spliceosomal RNA [K14278]
- 111754052: U4 spliceosomal RNA [K14278]
- 111755169: U4 spliceosomal RNA [K14278]
- 111755868: U4 spliceosomal RNA [K14278]
- 111756345: U4 spliceosomal RNA [K14278]
- 111756713: U4 spliceosomal RNA [K14278]
- 111754378: U5 spliceosomal RNA [K14279]
- 111755127: U5 spliceosomal RNA [K14279]
- 111755128: U5 spliceosomal RNA [K14279]
- 111755129: U5 spliceosomal RNA [K14279]
- 111757322: U5 spliceosomal RNA [K14279]
- 111758257: U5 spliceosomal RNA [K14279]
- 111753351: U6 spliceosomal RNA [K14280]
- 111753353: U6 spliceosomal RNA [K14280]
- 111753359: U6 spliceosomal RNA [K14280]
- 111753362: U6 spliceosomal RNA [K14280]
- 111753517: U6 spliceosomal RNA [K14280]
- 111753644: U6 spliceosomal RNA [K14280]
- 111753688: U6 spliceosomal RNA [K14280]
- 111753767: U6 spliceosomal RNA [K14280]
- 111753771: U6 spliceosomal RNA [K14280]
- 111753773: U6 spliceosomal RNA [K14280]
- 111753881: U6 spliceosomal RNA [K14280]
- 111753886: U6 spliceosomal RNA [K14280]
- 111754055: U6 spliceosomal RNA [K14280]
- 111754056: U6 spliceosomal RNA [K14280]
- 111754058: U6 spliceosomal RNA [K14280]
- 111754379: U6 spliceosomal RNA [K14280]
- 111754538: U6 spliceosomal RNA [K14280]
- 111754703: U6 spliceosomal RNA [K14280]
- 111754707: U6 spliceosomal RNA [K14280]
- 111754708: U6 spliceosomal RNA [K14280]
- 111754840: U6 spliceosomal RNA [K14280]
- 111754848: U6 spliceosomal RNA [K14280]
- 111754922: U6 spliceosomal RNA [K14280]
- 111754953: U6 spliceosomal RNA [K14280]
- 111755061: U6 spliceosomal RNA [K14280]
- 111755293: U6 spliceosomal RNA [K14280]
- 111755393: U6 spliceosomal RNA [K14280]
- 111755428: U6 spliceosomal RNA [K14280]
- 111755435: U6 spliceosomal RNA [K14280]
- 111755492: U6 spliceosomal RNA [K14280]
- 111755518: U6 spliceosomal RNA [K14280]
- 111756036: U6 spliceosomal RNA [K14280]
- 111756110: U6 spliceosomal RNA [K14280]
- 111756311: U6 spliceosomal RNA [K14280]
- 111756440: U6 spliceosomal RNA [K14280]
- 111756477: U6 spliceosomal RNA [K14280]
- 111756716: U6 spliceosomal RNA [K14280]
- 111756719: U6 spliceosomal RNA [K14280]
- 111756828: U6 spliceosomal RNA [K14280]
- 111756987: U6 spliceosomal RNA [K14280]
- 111757029: U6 spliceosomal RNA [K14280]
- 111757087: U6 spliceosomal RNA [K14280]
- 111757152: U6 spliceosomal RNA [K14280]
- 111757324: U6 spliceosomal RNA [K14280]
- 111757332: U6 spliceosomal RNA [K14280]
- 111757453: U6 spliceosomal RNA [K14280]
- 111757507: U6 spliceosomal RNA [K14280]
- 111757508: U6 spliceosomal RNA [K14280]
- 111757597: U6 spliceosomal RNA [K14280]
- 111757829: U6 spliceosomal RNA [K14280]
- 111757830: U6 spliceosomal RNA [K14280]
- 111757831: U6 spliceosomal RNA [K14280]
- 111758010: U6 spliceosomal RNA [K14280]
- 111758012: U6 spliceosomal RNA [K14280]
- 111758073: U6 spliceosomal RNA [K14280]
- 111758074: U6 spliceosomal RNA [K14280]
- 111758186: U6 spliceosomal RNA [K14280]
- 111758333: U6 spliceosomal RNA [K14280]
- 111758335: U6 spliceosomal RNA [K14280]
- 111758336: U6 spliceosomal RNA [K14280]
- 111758342: U6 spliceosomal RNA [K14280]
- 111758523: U6 spliceosomal RNA [K14280]
- 111758525: U6 spliceosomal RNA [K14280]
- 111758527: U6 spliceosomal RNA [K14280]
- 111758528: U6 spliceosomal RNA [K14280]
- 111758530: U6 spliceosomal RNA [K14280]
- Casc3 (100727378): protein CASC3 [K14323]
- Srsf9 (100720828): serine/arginine-rich splicing factor 9 [K21123]
- Cwc25 (100725997): pre-mRNA-splicing factor CWC25 [K28450]
- Yju2 (100733266): splicing factor YJU2 [K28527]

The pathway described above: Spliceosome - Cavia porcellus (domestic guinea pig)
KEGG pathway cpoc03040
Class: Genetic Information Processing > Transcription
